A KEGG organism pathway
Organism: Oxynema acuminatum (Prokaryotes > Bacteria > Cyanobacteriota > Oxynema)
Derived from the reference map by orthology, which does not show that the pathway is active here.

Reaction sequence 1:
1. L-Glutamate => L-Glutamyl-tRNA(Glu). tRNA(Glu) + L-Glutamate + ATP <=> L-Glutamyl-tRNA(Glu) + Diphosphate + AMP (R05578, EC 6.1.1.17). Catalysed by glutamyl-tRNA synthetase: Oscil6304_1844.
2. L-Glutamyl-tRNA(Glu) => (S)-4-Amino-5-oxopentanoate. L-Glutamyl-tRNA(Glu) + NADPH + H+ <=> (S)-4-Amino-5-oxopentanoate + tRNA(Glu) + NADP+ (R04109, EC 1.2.1.70). Catalysed by glutamyl-tRNA reductase: Oscil6304_0579.
3. (S)-4-Amino-5-oxopentanoate => 5-Aminolevulinate. 5-Aminolevulinate <=> (S)-4-Amino-5-oxopentanoate (R02272, EC 5.4.3.8). Catalysed by glutamate-1-semialdehyde 2,1-aminomutase: Oscil6304_3485.
4. 5-Aminolevulinate => Porphobilinogen. 2 5-Aminolevulinate <=> Porphobilinogen + 2 H2O (R00036, EC 4.2.1.24). Catalysed by porphobilinogen synthase: Oscil6304_0245, Oscil6304_3369.
5. Porphobilinogen => Hydroxymethylbilane. 4 Porphobilinogen + H2O <=> Hydroxymethylbilane + 4 Ammonia (R00084, EC 2.5.1.61). Catalysed by hydroxymethylbilane synthase: Oscil6304_4568.
6. Hydroxymethylbilane => Uroporphyrinogen III. Hydroxymethylbilane <=> Uroporphyrinogen III + H2O (R03165, EC 4.2.1.75). Catalysed by uroporphyrinogen III methyltransferase / synthase: Oscil6304_3687.
7. Uroporphyrinogen III => Coproporphyrinogen III. Uroporphyrinogen III <=> Coproporphyrinogen III + 4 CO2 (R03197, EC 4.1.1.37). Catalysed by uroporphyrinogen decarboxylase: Oscil6304_1559.
8. Coproporphyrinogen III => Protoporphyrinogen IX. Coproporphyrinogen III + Oxygen <=> Protoporphyrinogen IX + 2 CO2 + 2 H2O (R03220, EC 1.3.3.3). Catalysed by coproporphyrinogen III oxidase: Oscil6304_2637. Alternatively: Coproporphyrinogen III + 2 S-Adenosyl-L-methionine <=> Protoporphyrinogen IX + 2 CO2 + 2 L-Methionine + 2 5'-Deoxyadenosine (R06895, EC 1.3.98.3). Catalysed by oxygen-independent coproporphyrinogen III oxidase: Oscil6304_5880.
9. Protoporphyrinogen IX => Protoporphyrin. Protoporphyrinogen IX + 3 Acceptor <=> Protoporphyrin + 3 Reduced acceptor (R12605, EC 1.3.99.-). Catalysed by protoporphyrinogen IX oxidase: Oscil6304_5883.
10. Protoporphyrin => Heme. Protoporphyrin + Fe2+ <=> Heme + 2 H+ (R00310, EC 4.98.1.1). Catalysed by protoporphyrin/coproporphyrin ferrochelatase: Oscil6304_0910, Oscil6304_2452.

Reaction sequence 2 (genes listed for only part of it):
1. Uroporphyrinogen III => Precorrin 2. 2 S-Adenosyl-L-methionine + Uroporphyrinogen III <=> 2 S-Adenosyl-L-homocysteine + Precorrin 2 (R03194, EC 2.1.1.107). Catalysed by uroporphyrin-III C-methyltransferase: Oscil6304_5233; uroporphyrinogen III methyltransferase / synthase: Oscil6304_3687.
2. Precorrin 2 => Sirohydrochlorin. Reaction R03947. No gene is listed for this step.
3. Sirohydrochlorin => Cobalt-sirohydrochlorin. Sirohydrochlorin + Cobalt ion <=> Cobalt-sirohydrochlorin + 2 H+ (R05807, EC 4.99.1.3). Catalysed by sirohydrochlorin cobaltochelatase: Oscil6304_0775.
4. Cobalt-sirohydrochlorin => Cobalt-factor III. Cobalt-sirohydrochlorin + S-Adenosyl-L-methionine <=> Cobalt-factor III + S-Adenosyl-L-homocysteine (R05808, EC 2.1.1.151). Catalysed by precorrin-2/cobalt-factor-2 C20-methyltransferase: Oscil6304_5873.
5. Cobalt-factor III => Cobalt-precorrin 4. S-Adenosyl-L-methionine + Cobalt-factor III + Reduced acceptor <=> S-Adenosyl-L-homocysteine + Cobalt-precorrin 4 + Acceptor (R11580, EC 2.1.1.272). Catalysed by cobalt-precorrin 5A hydrolase / cobalt-factor III methyltransferase / precorrin-3B C17-methyltransferase: Oscil6304_5874.
6. Cobalt-precorrin 4 => Cobalt-precorrin 5A. Cobalt-precorrin 4 + S-Adenosyl-L-methionine <=> Cobalt-precorrin 5A + S-Adenosyl-L-homocysteine (R05810, EC 2.1.1.271). Catalysed by precorrin-4/cobalt-precorrin-4 C11-methyltransferase: Oscil6304_5467.
7. Cobalt-precorrin 5A => Cobalt-precorrin 5B. Cobalt-precorrin 5A + H2O <=> Cobalt-precorrin 5B + Acetaldehyde (R07772, EC 3.7.1.12). Catalysed by cobalt-precorrin 5A hydrolase: Oscil6304_0939; cobalt-precorrin 5A hydrolase / cobalt-factor III methyltransferase / precorrin-3B C17-methyltransferase: Oscil6304_5874.
8. Cobalt-precorrin 5B => Cobalt-precorrin 6. Cobalt-precorrin 5B + S-Adenosyl-L-methionine <=> Cobalt-precorrin 6 + S-Adenosyl-L-homocysteine (R07773, EC 2.1.1.195). Catalysed by cobalt-precorrin-5B (C1)-methyltransferase: Oscil6304_4689.
9. Cobalt-precorrin 6 => Cobalt-dihydro-precorrin 6. Cobalt-precorrin 6 + NADH + H+ <=> Cobalt-dihydro-precorrin 6 + NAD+ (R05812, EC 1.3.1.106). Catalysed by precorrin-6A/cobalt-precorrin-6A reductase: Oscil6304_5868.
10. Cobalt-dihydro-precorrin 6 => Cobalt-precorrin 7. Cobalt-dihydro-precorrin 6 + S-Adenosyl-L-methionine <=> Cobalt-precorrin 7 + S-Adenosyl-L-homocysteine + CO2 (R07774, EC 2.1.1.196). Catalysed by precorrin-6B C5,15-methyltransferase / cobalt-precorrin-6B C5,C15-methyltransferase: Oscil6304_2482, Oscil6304_5869; cobalt-precorrin-6B (C15)-methyltransferase: Oscil6304_0283.
11. Cobalt-precorrin 7 => Cobalt-precorrin 8. Cobalt-precorrin 7 + S-Adenosyl-L-methionine <=> Cobalt-precorrin 8 + S-Adenosyl-L-homocysteine (R07775, EC 2.1.1.289). Catalysed by precorrin-6B C5,15-methyltransferase / cobalt-precorrin-6B C5,C15-methyltransferase: Oscil6304_2482, Oscil6304_5869.
12. Cobalt-precorrin 8 <=> Cobyrinate (R05814, EC 5.4.99.60). Catalysed by precorrin-8X/cobalt-precorrin-8 methylmutase: Oscil6304_2048, Oscil6304_2326, Oscil6304_5872.
13. Cobyrinate => Cob(II)yrinate a,c diamide. Cobyrinate + 2 L-Glutamine + 2 ATP + 2 H2O <=> Cob(II)yrinate a,c diamide + 2 L-Glutamate + 2 ADP + 2 Orthophosphate (R05815, EC 6.3.5.11). Catalysed by cobyrinic acid a,c-diamide synthase: Oscil6304_1005.

Reaction sequence 3 (genes listed for only part of it):
1. Uroporphyrinogen III => Precorrin 2. Reaction R03194 (Oscil6304_5233, Oscil6304_3687), as in step 1 of reaction sequence 2.
2. Precorrin 2 => Precorrin 3A. S-Adenosyl-L-methionine + Precorrin 2 <=> S-Adenosyl-L-homocysteine + Precorrin 3A + H+ (R03948, EC 2.1.1.130). Catalysed by precorrin-2/cobalt-factor-2 C20-methyltransferase: Oscil6304_5873.
3. Precorrin 3A => Precorrin 3B. Reaction R05217. No gene is listed for this step.
4. Precorrin 3B => Precorrin 4. S-Adenosyl-L-methionine + Precorrin 3B <=> S-Adenosyl-L-homocysteine + Precorrin 4 (R05180, EC 2.1.1.131). Catalysed by cobalt-precorrin 5A hydrolase / cobalt-factor III methyltransferase / precorrin-3B C17-methyltransferase: Oscil6304_5874.
5. Precorrin 4 => Precorrin 5. S-Adenosyl-L-methionine + Precorrin 4 <=> S-Adenosyl-L-homocysteine + Precorrin 5 (R05181, EC 2.1.1.133). Catalysed by precorrin-4/cobalt-precorrin-4 C11-methyltransferase: Oscil6304_5467.
6. Precorrin 5 => Precorrin 6X. Reaction R05219. No gene is listed for this step.
7. Precorrin 6X => Precorrin 6Y. Precorrin 6Y + NADP+ <=> Precorrin 6X + NADPH + H+ (R05150, EC 1.3.1.54). Catalysed by precorrin-6A/cobalt-precorrin-6A reductase: Oscil6304_5868.
8. Precorrin 6Y => Precorrin 8X. 2 S-Adenosyl-L-methionine + Precorrin 6Y <=> 2 S-Adenosyl-L-homocysteine + Precorrin 8X + CO2 (R05149, EC 2.1.1.132). Catalysed by precorrin-6B C5,15-methyltransferase / cobalt-precorrin-6B C5,C15-methyltransferase: Oscil6304_2482, Oscil6304_5869.
9. Precorrin 8X <=> Hydrogenobyrinate (R05177, EC 5.4.99.61). Catalysed by precorrin-8X/cobalt-precorrin-8 methylmutase: Oscil6304_2048, Oscil6304_2326, Oscil6304_5872.
10. Hydrogenobyrinate => Hydrogenobyrinate a,c diamide. Hydrogenobyrinate + 2 L-Glutamine + 2 ATP + 2 H2O <=> Hydrogenobyrinate a,c diamide + 2 Orthophosphate + 2 L-Glutamate + 2 ADP (R05224, EC 6.3.5.9). Catalysed by cobyrinic acid a,c-diamide synthase: Oscil6304_1005.
11. Hydrogenobyrinate a,c diamide => Cob(II)yrinate a,c diamide. Hydrogenobyrinate a,c diamide + Cobalt ion + ATP + H2O <=> Cob(II)yrinate a,c diamide + Orthophosphate + ADP + H+ (R05227, EC 6.6.1.2). Catalysed by cobaltochelatase CobN: Oscil6304_4722.

Reaction sequence 4 (genes listed for only part of it):
1. Cob(II)yrinate a,c diamide => Adenosyl cobyrinate a,c diamide. 2 ATP + 2 Cob(II)yrinate a,c diamide + [Reduced NADPH---hemoprotein reductase] <=> 2 Triphosphate + 2 Adenosyl cobyrinate a,c diamide + [Oxidized NADPH---hemoprotein reductase] (R12184, EC 2.5.1.17). Catalysed by cob(I)alamin adenosyltransferase: Oscil6304_4775; cob(I)alamin adenosyltransferase: Oscil6304_0481, Oscil6304_4654.
2. Adenosyl cobyrinate a,c diamide => Adenosyl cobyrinate hexaamide. Adenosyl cobyrinate a,c diamide + 4 L-Glutamine + 4 ATP + 4 H2O <=> Adenosyl cobyrinate hexaamide + 4 L-Glutamate + 4 Orthophosphate + 4 ADP (R05225, EC 6.3.5.10). Catalysed by adenosylcobyric acid synthase: Oscil6304_0255.
3. Adenosyl cobyrinate hexaamide => Adenosyl cobinamide. ATP + Adenosyl cobyrinate hexaamide + (R)-1-Aminopropan-2-ol <=> ADP + Orthophosphate + Adenosyl cobinamide (R07302, EC 6.3.1.10). Catalysed by adenosylcobinamide-phosphate synthase: Oscil6304_4423.
4. Adenosyl cobinamide => Adenosyl cobinamide phosphate. Adenosyl cobinamide + ATP <=> Adenosyl cobinamide phosphate + ADP (R05221, EC 2.7.1.156). Catalysed by adenosylcobinamide kinase / adenosylcobinamide-phosphate guanylyltransferase: Oscil6304_1267. Alternatively: Adenosyl cobinamide + GTP <=> Adenosyl cobinamide phosphate + GDP (R06558, EC 2.7.1.156). Catalysed by adenosylcobinamide kinase / adenosylcobinamide-phosphate guanylyltransferase: Oscil6304_1267.
Alternative to steps 3-4: Adenosyl cobyrinate hexaamide => Adenosyl cobinamide phosphate. Adenosyl cobyrinate hexaamide + D-1-Aminopropan-2-ol O-phosphate + ATP <=> Adenosyl cobinamide phosphate + ADP + Orthophosphate (R06529, EC 6.3.1.10). Catalysed by adenosylcobinamide-phosphate synthase: Oscil6304_4423.
5. Adenosyl cobinamide phosphate => Adenosine-GDP-cobinamide. Adenosyl cobinamide phosphate + GTP <=> Adenosine-GDP-cobinamide + Diphosphate (R05222, EC 2.7.7.62). Catalysed by adenosylcobinamide kinase / adenosylcobinamide-phosphate guanylyltransferase: Oscil6304_1267.
6. New starting compound: Dimethylbenzimidazole => N1-(5-Phospho-alpha-D-ribosyl)-5,6-dimethylbenzimidazole. Reaction R04148. No gene is listed for this step.
7. N1-(5-Phospho-alpha-D-ribosyl)-5,6-dimethylbenzimidazole => alpha-Ribazole. Reaction R04594. No gene is listed for this step.
8. Adenosine-GDP-cobinamide + alpha-Ribazole => Cobamide coenzyme. Cobamide coenzyme + GMP <=> Adenosine-GDP-cobinamide + alpha-Ribazole (R05223, EC 2.7.8.26). Catalysed by adenosylcobinamide-GDP ribazoletransferase: Oscil6304_5652.

Further reactions:
Coproporphyrin III => Fe-coproporphyrin III. Fe-coproporphyrin III + 2 H+ <=> Coproporphyrin III + Fe2+ (R11329, EC 4.99.1.9). Catalysed by protoporphyrin/coproporphyrin ferrochelatase: Oscil6304_0910, Oscil6304_2452.
Cob(I)yrinate a,c diamide => Adenosyl cobyrinate a,c diamide. Cob(I)yrinate a,c diamide + ATP <=> Adenosyl cobyrinate a,c diamide + Triphosphate (R05220, EC 2.5.1.17). Catalysed by cob(I)alamin adenosyltransferase: Oscil6304_4775; cob(I)alamin adenosyltransferase: Oscil6304_0481, Oscil6304_4654.
Uroporphyrinogen I => Coproporphyrinogen I. Uroporphyrinogen I <=> Coproporphyrinogen I + 4 CO2 (R04972, EC 4.1.1.37). Catalysed by uroporphyrinogen decarboxylase: Oscil6304_1559.
Protoporphyrin => Magnesium protoporphyrin. ATP + Protoporphyrin + Magnesium cation + H2O <=> ADP + Orthophosphate + Magnesium protoporphyrin + 2 H+ (R03877, EC 6.6.1.1). Catalysed by magnesium chelatase subunit H: Oscil6304_1371, Oscil6304_3671; magnesium chelatase subunit D: Oscil6304_2030; magnesium chelatase subunit I: Oscil6304_2330.
Magnesium protoporphyrin => Magnesium protoporphyrin monomethyl ester. S-Adenosyl-L-methionine + Magnesium protoporphyrin <=> S-Adenosyl-L-homocysteine + Magnesium protoporphyrin monomethyl ester (R04237, EC 2.1.1.11). Catalysed by magnesium-protoporphyrin O-methyltransferase: Oscil6304_4799.
Magnesium protoporphyrin monomethyl ester => 13(1)-Hydroxy-magnesium-protoporphyrin IX 13-monomethyl ester. Magnesium protoporphyrin monomethyl ester + NADPH + H+ + Oxygen <=> 13(1)-Hydroxy-magnesium-protoporphyrin IX 13-monomethyl ester + NADP+ + H2O (R06265, EC 1.14.13.81). Catalysed by magnesium-protoporphyrin IX monomethyl ester (oxidative) cyclase: Oscil6304_5538, Oscil6304_5882.
13(1)-Hydroxy-magnesium-protoporphyrin IX 13-monomethyl ester => 13(1)-Oxo-magnesium-protoporphyrin IX 13-monomethyl ester. 13(1)-Hydroxy-magnesium-protoporphyrin IX 13-monomethyl ester + NADPH + H+ + Oxygen <=> 13(1)-Oxo-magnesium-protoporphyrin IX 13-monomethyl ester + NADP+ + 2 H2O (R06266, EC 1.14.13.81). Catalysed by magnesium-protoporphyrin IX monomethyl ester (oxidative) cyclase: Oscil6304_5538, Oscil6304_5882.
13(1)-Oxo-magnesium-protoporphyrin IX 13-monomethyl ester => Divinylprotochlorophyllide. 13(1)-Oxo-magnesium-protoporphyrin IX 13-monomethyl ester + NADPH + H+ + Oxygen <=> Divinylprotochlorophyllide + NADP+ + 2 H2O (R06267, EC 1.14.13.81). Catalysed by magnesium-protoporphyrin IX monomethyl ester (oxidative) cyclase: Oscil6304_5538, Oscil6304_5882.
Protochlorophyllide => Chlorophyllide. Chlorophyllide + NADP+ <=> Protochlorophyllide + NADPH + H+ (R03845, EC 1.3.1.33). Catalysed by protochlorophyllide reductase: Oscil6304_5032.
Chlorophyllide => Chlorophyll a. Chlorophyllide + Phytyl diphosphate <=> Chlorophyll a + Diphosphate (R06284, EC 2.5.1.62). Catalysed by chlorophyll/bacteriochlorophyll a synthase: Oscil6304_5614.
Bacteriochlorophyllide b => Geranylgeranyl bacteriochlorophyllide b. Bacteriochlorophyllide b + Geranylgeranyl diphosphate <=> Geranylgeranyl bacteriochlorophyllide b + Diphosphate (R11517, EC 2.5.1.133). Catalysed by chlorophyll/bacteriochlorophyll a synthase: Oscil6304_5614.
Geranylgeranyl bacteriochlorophyllide b => Bacteriochlorophyll b. Geranylgeranyl bacteriochlorophyllide b + 3 NADPH + 3 H+ <=> Bacteriochlorophyll b + 3 NADP+ (R11518, EC 1.3.1.111). Catalysed by geranylgeranyl diphosphate/geranylgeranyl-bacteriochlorophyllide a reductase: Oscil6304_0501.
Bacteriochlorophyllide a => Geranylgeranyl bacteriochlorophyllide a. Geranylgeranyl diphosphate + Bacteriochlorophyllide a <=> Geranylgeranyl bacteriochlorophyllide a + Diphosphate (R11514, EC 2.5.1.133). Catalysed by chlorophyll/bacteriochlorophyll a synthase: Oscil6304_5614.
Geranylgeranyl bacteriochlorophyllide a => Bacteriochlorophyll a. Bacteriochlorophyll a + 3 NADP+ <=> Geranylgeranyl bacteriochlorophyllide a + 3 NADPH + 3 H+ (R11226, EC 1.3.1.111). Catalysed by geranylgeranyl diphosphate/geranylgeranyl-bacteriochlorophyllide a reductase: Oscil6304_0501.
Chlorophyllide b => Chlorophyll b. Chlorophyllide b + Phytyl diphosphate <=> Chlorophyll b + Diphosphate (R09067, EC 2.5.1.62). Catalysed by chlorophyll/bacteriochlorophyll a synthase: Oscil6304_5614.
Protochlorophyllide => Chlorophyllide. Chlorophyllide + Oxidized ferredoxin + 2 ADP + 2 Orthophosphate <=> Protochlorophyllide + Reduced ferredoxin + 2 ATP + 2 H2O (R06282, EC 1.3.7.7). Catalysed by light-independent protochlorophyllide reductase subunit L: Oscil6304_0210; light-independent protochlorophyllide reductase subunit N: Oscil6304_0212; light-independent protochlorophyllide reductase subunit B: Oscil6304_4765.
Divinylprotochlorophyllide => Divinyl chlorophyllide a. Divinyl chlorophyllide a + NADP+ <=> Divinylprotochlorophyllide + NADPH + H+ (R06286, EC 1.3.1.33). Catalysed by protochlorophyllide reductase: Oscil6304_5032.
Divinylprotochlorophyllide => Protochlorophyllide. Protochlorophyllide + 2 Oxidized ferredoxin <=> Divinylprotochlorophyllide + 2 Reduced ferredoxin + 2 H+ (R11519, EC 1.3.7.13). Catalysed by 3,8-divinyl protochlorophyllide a 8-vinyl-reductase (ferredoxin): Oscil6304_5624.
Fe2+ => Fe3+. Oxygen + 4 Fe2+ + 4 H+ <=> 4 Fe3+ + 2 H2O (R00078, EC 1.16.3.1). Catalysed by bacterioferritin: Oscil6304_5664, Oscil6304_5665.
Biliverdin => Bilirubin. Bilirubin + NAD+ <=> Biliverdin + NADH + H+ (R02391, EC 1.3.1.24). Catalysed by biliverdin reductase: Oscil6304_4400.
Biliverdin => Bilirubin. Bilirubin + NADP+ <=> Biliverdin + NADPH + H+ (R02393, EC 1.3.1.24). Catalysed by biliverdin reductase: Oscil6304_4400.
Biliverdin => (3Z)-Phycocyanobilin. Biliverdin + 4 Reduced ferredoxin <=> (3Z)-Phycocyanobilin + 4 Oxidized ferredoxin (R05817, EC 1.3.7.5). Catalysed by phycocyanobilin:ferredoxin oxidoreductase: Oscil6304_5423.
Heme => Heme O. Heme + H2O + trans,trans-Farnesyl diphosphate <=> Heme O + Diphosphate (R07411, EC 2.5.1.141). Catalysed by heme o synthase: Oscil6304_4837.
Heme O => Heme A. Heme O + H2O + 2 Acceptor <=> Heme A + 2 Reduced acceptor (R07412, EC 1.17.99.9). Catalysed by heme a synthase: Oscil6304_4838.
Heme => Biliverdin + Fe2+. Heme + 6 Reduced ferredoxin + 3 Oxygen + 6 H+ <=> Biliverdin + Fe2+ + CO + 6 Oxidized ferredoxin + 3 H2O (R11579, EC 1.14.15.20). Catalysed by heme oxygenase (biliverdin-producing, ferredoxin): Oscil6304_0917, Oscil6304_5881.
Cob(I)alamin => Cobamide coenzyme. ATP + Cob(I)alamin <=> Triphosphate + Cobamide coenzyme (R01492, EC 2.5.1.17). Catalysed by cob(I)alamin adenosyltransferase: Oscil6304_4775; cob(I)alamin adenosyltransferase: Oscil6304_0481, Oscil6304_4654.
Cobinamide => Adenosyl cobinamide. ATP + Cobinamide <=> Triphosphate + Adenosyl cobinamide (R07268, EC 2.5.1.17). Catalysed by cob(I)alamin adenosyltransferase: Oscil6304_4775; cob(I)alamin adenosyltransferase: Oscil6304_0481, Oscil6304_4654.

Name of this pathway: Porphyrin metabolism - Oxynema acuminatum
KEGG pathway oac00860
Class: Metabolism > Metabolism of cofactors and vitamins

Porphyrins are a group of chemical compounds with the backbone ring structure consisting of four linked pyrrole units. Metal complexes of porphyrins, as well as those of corrinoids with the one-carbon shorter ring structure, play important biological roles. They include iron-containing heme, magnesium-containing chlorophyll, nickel-containing coenzyme F430 and cobalt-containing cobamide (such as vitamin B12 coenzyme) as shown in this map.

Modules complete in this genome:
Heme biosynthesis, plants and bacteria, glutamate => heme (M00121)
